farnesylcysteine salvage pathway

Organism: Zea mays CML228
Source: MaizeGDB_E2P2_CML228 E2P2 pathway table (computationally predicted pathway/genome database)

Reaction steps:
1. S-(2E,6E)-farnesyl-L-cysteine + dioxygen + H2O => (2E,6E)-farnesal + L-cysteine + hydrogen peroxide (EC 1.8.3.6; RXN-11623)
   no enzyme is linked to this step in the database
2. (2E,6E)-farnesal + NADPH + H+ => (2E,6E)-farnesol + NADP+ (EC 1.1.1.216; FARNESOL-DEHYDROGENASE-RXN)
   no enzyme is linked to this step in the database
3. CTP + (2E,6E)-farnesol => CDP + (2E,6E)-farnesyl phosphate + H+ (EC 2.7.1.216; RXN-11625)
   enzyme: farnesol kinase, encoded by Zm00022ab197580, Zm00022ab373980
4. (2E,6E)-farnesyl phosphate + CTP => (2E,6E)-farnesyl diphosphate + CDP (EC 2.7.4.32; RXN-11626)
   no enzyme is linked to this step in the database

Genes (2): Zm00022ab197580, Zm00022ab373980

Identifier: PWY-6577
Synonyms: farnesylcysteine detoxification pathway; (E,E)-farnesyl diphosphate biosynthesis II; all trans-farnesyl diphosphate biosynthesis II; farnesylcysteine from farnesylated protein salvage pathway
Pathway class: All-Trans-Farnesyl-PP-Biosynthesis; Detoxification
Evidence in the reference record: computational

Summary (from the reference record of this pathway):
Protein prenylation is an important regulatory modification that can often affect the ability of proteins to interact with membranes or other proteins. Through a series of successive reactions, prenylated proteins typically end up with a C-terminal cysteine residue bearing a farnesylcysteine or geranylgeranylcysteine methyl ester. Therefore, during the process of prenylated protein degradation, S-(2E,6E)-farnesyl-L-cysteine or all-trans-geranylgeranylcysteine are typically released [PMID 17425716, 19969520]. The pathway depicted here shows a way that these isoprenylcysteine compounds can be recycled for further use in the cell while preventing the accumulation of potentially dangerous substances. For instance, free S-(2E,6E)-farnesyl-L-cysteine can cause problems for cells by acting as a competitive inhibitor of regulatory isoprenylcysteine methyltransferases (ICMTs) that modify prenylated proteins [PMID 19969520]. And, 2-trans,-6-trans-farnesol can be toxic at high levels [PMID 10938345]. Meanwhile, (2E,6E)-farnesyl diphosphate is an important compound used for protein prenylation, sterol biosynthesis, and sesquiterpene biosynthesis [PMID 10557276]. Although this pathway has been hypothesized to occur in Arabidopsis thaliana col and other important enzymatic activities associated with the pathway have been detected in Nicotiana tabacum and Ipomoea batatas, there is no direct evidence for all of the enzymes present in the pathway in any one species. It is also unclear what other species this pathway is likely to exist in. Given the widespread occurence of prenylated proteins and biosynthetic pathways that utilize (2E,6E)-farnesyl diphosphate in the plant kingdom, numerous plant species may use this pathway. However, there are alternative mechanisms for metabolizing S-(2E,6E)-farnesyl-L-cysteine and farnesylcysteine methyl esters that depend on the activity of flavin-dependent monooxygenases or cysteine Β-lyases shown to exist in pigs and rats [PMID 8199308, 2318851] which may also exist in some plants. Yeast also certainly generate farnesylated proteins [PMID 1917931], but the fate of S-(2E,6E)-farnesyl-L-cysteine and farnesylcysteine methyl esters in fungi is unknown. Currently, there is no evidence for the existence of this pathway in prokaryotes. Interestingly, blocks in early steps in this pathway can affect biological processes that depend on protein prenylation. For instance, abscisic acid (ABA)-mediated signaling in Arabidopsis thaliana col involves the targeted methylation of the farnesylcysteine residue on prenylated proteins via isoprenylcysteine methyltransferases (ICMTs). Normal ABA signaling is disrupted when mutants with lowered farnesylcysteine lyase activity have elevated levels of free S-(2E,6E)-farnesyl-L-cysteine that acts as a competitive inhibitor of ICMTs [PMID 17425716, 19969520].
